7,8-dihydroneopterin triphosphate biosynthesis in Paragonimus heterotremus

Class: Cofactor biosynthesis. Proteins placed by automatic annotation (unreviewed entries).

Sub-pathway: 7,8-dihydroneopterin triphosphate from GTP
Step 1 of 1: GTP cyclohydrolase I (EC 3.5.4.16). Genes: PHET_04162 (A0A8J4WS86)
  GTP + H2O = 7,8-dihydroneopterin 3'-triphosphate + formate + H(+) [RHEA:17473]

Not placed at a step:
Other members. Genes: PHET_04163 (A0A8J4SZK7)
